Lysine biosynthesis in unclassified Clostridiales 5 (metagenomic species pangenome msp_0513)
Subsystem of Gut microbiome atlas model msp_0513, a genome-scale metabolic model of unclassified Clostridiales 5 (metagenomic species pangenome msp_0513). It holds 9 reactions.
The model file names no subsystems; reactions are grouped by the subsystem or pathway that their identifiers have in BiGG, VMH, KEGG or MetaCyc, so a group may be only a fragment of its pathway.

reaction | equation | compartment | EC | gene rule | PMID
L-2-Aminoadipate:2-oxoglutarate aminotransferase | 2-Oxoglutarate + L-2-Aminoadipate <-> L-Glutamate + 2-Oxoadipate | cytosol | 2.6.1.39 | - | -
Acetyl-L,L-diaminopimelate aminotransferase | 2-Oxoglutarate + N-acetyl-LL-2,6-diaminopimelate <-> L-Glutamate + L-2-Acetamido-6-oxopimelate | cytosol | 2.6.1.- | - | -
Acetyl-CoA:L-2,3,4,5-tetrahydrodipicolinate N2-acetyltransferase | H2O + Acetyl-CoA + tetrahydrodipicolinate <-> CoA + L-2-Acetamido-6-oxopimelate | cytosol | 2.3.1.89 | - | -
N6-Acetyl-LL-2,6-diaminoheptanedioate amidohydrolase | H2O + N-acetyl-LL-2,6-diaminopimelate -> Acetate + LL-2,6-Diaminopimelate | cytosol | 3.5.1.47 | - | -
LL-2,6-Diaminoheptanedioate 2-epimerase | LL-2,6-Diaminopimelate <-> meso-2,6-Diaminopimelate | cytosol | 5.1.1.7 | - | -
UDP-N-acetylmuramoyl-L-alanyl-D-glutamate:meso-2,6- | ATP + meso-2,6-Diaminopimelate + UDP-N-acetylmuramoyl-L-alanyl-D-glutamate -> ADP + Phosphate + H+ + UDP-N-acetylmuramoyl-L-alanyl-D-gamma-glutamyl-meso-2-6-diaminopimelate | cytosol | 6.3.2.13 | - | -
UDP-N-acetylmuramoyl-L-alanyl-D-glutamyl-meso-2,6- | ATP + Ala-Ala + UDP-N-acetylmuramoyl-L-alanyl-D-gamma-glutamyl-meso-2-6-diaminopimelate -> ADP + Phosphate + H+ + UDP-N-acetylmuramoyl-L-alanyl-D-glutamyl-6-carboxy-L-lysyl-D-alanyl- D-alanine | cytosol | 6.3.2.10, 6.3.2.15 | - | -
2,3,4,5-Tetrahydrodipicolinate:NAD+ oxidoreductase | NAD + tetrahydrodipicolinate <-> NADH + H+ + Dihydrodipicolinate | cytosol | 1.3.1.26 | - | -
2,3,4,5-Tetrahydrodipicolinate:NADP+ oxidoreductase | NADP + tetrahydrodipicolinate <-> NADPH + H+ + Dihydrodipicolinate | cytosol | 1.3.1.26 | - | -